One subsystem of Gut microbiome atlas model msp_0870, a genome-scale metabolic model of unclassified Barnesiellaceae (metagenomic species pangenome msp_0870): 4 reactions.
The model file names no subsystems; reactions are grouped by the subsystem or pathway that their identifiers have in BiGG, VMH, KEGG or MetaCyc, so a group may be only a fragment of its pathway.

1. glutathione hydralase (periplasmic), EC 2.3.2.2, 3.4.11.4
   H2O + GSH <=> L-Glutamate + Cys-Gly  (cytosol)

2. membrane alanyl aminopeptidase, EC 3.4.11.2, 3.4.11.1, 3.4.11.23, 3.4.13.3
   H2O + Cys-Gly <=> Glycine + L-Cysteine  (cytosol)

3. 2'-deoxyribonucleoside-diphosphate:tryparedoxin-disulfide, EC 1.17.4.1
   H2O + 2'-Deoxyribonucleoside diphosphate + Tryparedoxin disulfide => 2 H+ + Ribonucleoside diphosphate + Tryparedoxin  (cytosol)

4. 2'-deoxyribonucleoside-diphosphate:trypanothione-disulfide, EC 1.17.4.1
   TSH + Ribonucleoside diphosphate => H2O + TSST + 2'-Deoxyribonucleoside diphosphate  (cytosol)

Subsystem: Glutathione metabolism